N(7)-methylguanine-tRNA biosynthesis in Leptobrachium leishanense

Class: tRNA modification. Proteins placed by automatic annotation (unreviewed entries).

Member: tRNA (guanine(46)-N(7))-methyltransferase (EC 2.1.1.33). Genes: METTL1 (A0A8C5LME6)
  guanosine(46) in tRNA + S-adenosyl-L-methionine = N(7)-methylguanosine(46) in tRNA + S-adenosyl-L-homocysteine [RHEA:42708]
Other members. Genes: ENSLLEG00000002089.1 (A0A8C5LU33)
